One subsystem of EMBL GEMs Aeromonas salmonicida subsp salmonicida A449, a genome-scale metabolic model of Aeromonas salmonicida subsp salmonicida A449: 7 reactions and 10 genes.
The model file names no subsystems; reactions are grouped by the subsystem or pathway that their identifiers have in BiGG, VMH, KEGG or MetaCyc, so a group may be only a fragment of its pathway.

reaction | equation | compartment | EC | gene rule | PMID
Isocitrate lyase | Isocitrate → Glyoxylate + Succinate | cytosol | 4.1.3.1 | WP_005320166.1 | -
Malate synthase | Acetyl-CoA + Glyoxylate + H2O → CoA + H+ + L-Malate | cytosol | 2.3.3.9 | WP_005320165.1 | -
Malic enzyme (NAD) | L-Malate + NAD+ → CO2 + NADH + Pyruvate | cytosol | 1.1.1.39 | WP_005316813.1 or WP_005318238.1 | -
Inorganic diphosphatase | H2O + Diphosphate → H+ + 2 Phosphate | cytosol | 3.6.1.1 | WP_005312576.1 or ppa [WP_005313216_1] or WP_005318886.1 or ppx [WP_005320190_1] | -
Inorganic triphosphatase | H2O + Inorganic triphosphate → H+ + Phosphate + Diphosphate | cytosol | 3.6.1.25 | WP_005318886.1 or ppx [WP_005320190_1] | -
Phosphoenolpyruvate carboxylase | CO2 + H2O + Phosphoenolpyruvate → H+ + Oxaloacetate + Phosphate | cytosol | 4.1.1.31 | WP_005313775.1 | -
Phosphoenolpyruvate carboxykinase | ATP + Oxaloacetate → ADP + CO2 + Phosphoenolpyruvate | cytosol | 4.1.1.49 | WP_005315875.1 | -

Subsystem: Anaplerotic Reactions